Folate biosynthesis in Aquincola tertiaricarbonis RN12

Genome GCF_023573145.1 (Betaproteobacteria); 7 of 9 orthologous groups present.

- FolE, GTP cyclohydrolase I (COG0302; EC 3.5.4.16): MW290_RS15880 (WP_250200019.1, 243 aa)
  GTP + H2O = 7,8-dihydroneopterin 3'-triphosphate + formate + H(+)
- NIF3, GTP cyclohydrolase II (COG0327; EC 3.5.4.16): MW290_RS28730 (WP_250197769.1, 249 aa)
  GTP + H2O = 7,8-dihydroneopterin 3'-triphosphate + formate + H(+)
- FolB, Dihydroneopterin aldolase (COG1539; EC 4.1.2.25): MW290_RS07965 (WP_250196621.1, 146 aa), MW290_RS30230 (WP_250198047.1, 128 aa)
  7,8-dihydroneopterin = 6-hydroxymethyl-7,8-dihydropterin + glycolaldehyde
- FolK, 7,8-dihydro-6-hydroxymethylpterin-pyrophosphokinase (COG0801; EC 2.7.6.3): MW290_RS20750 (WP_250199573.1, 169 aa)
  6-hydroxymethyl-7,8-dihydropterin + ATP = (7,8-dihydropterin-6-yl)methyl diphosphate + AMP + H(+)
- FolP, Dihydropteroate synthase (COG0294; EC 2.5.1.15): MW290_RS07980 (WP_250194148.1, 479 aa), MW290_RS25105 (WP_250197073.1, 281 aa)
  (7,8-dihydropterin-6-yl)methyl diphosphate + 4-aminobenzoate = 7,8-dihydropteroate + diphosphate
- FolC, Folylpolyglutamate synthase/Dihydrofolate synthase (COG0285; EC 6.3.2.12;EC 6.3.2.17): MW290_RS18540 (WP_250200053.1, 432 aa)
  7,8-dihydropteroate + L-glutamate + ATP = 7,8-dihydrofolate + ADP + phosphate + H(+); (6S)-5,6,7,8-tetrahydrofolyl-(gamma-L-Glu)(n) + L-glutamate + ATP = (6S)-5,6,7,8-tetrahydrofolyl-(gamma-L-Glu)(n+1) + ADP + phosphate + H(+)
- FolA, Dihydrofolate reductase (COG0262; EC 1.5.1.3): MW290_RS21980 (WP_250199805.1, 168 aa)
  (6S)-5,6,7,8-tetrahydrofolate + NADP(+) = 7,8-dihydrofolate + NADPH + H(+)
Not found in this genome: FolE2 (COG1469), PhoA (COG1785)
